MapMan bin: Lipid metabolism > phytosterol biosynthesis > phytosterol esterification > phospholipid:sterol acyltransferase
Species: Panicum hallii
Database: MapMan bin assignment (PLAZA 5.0)
Identifier: 5.5.4.1
Parent bin: Lipid metabolism > phytosterol biosynthesis > phytosterol esterification

Genes assigned to this bin (1):
- Pahal.1G443500
